L-lysine biosynthesis via AAA pathway in Boletus reticuloceps

Class: Amino-acid biosynthesis. Proteins placed by automatic annotation (unreviewed entries).

Sub-pathway: L-alpha-aminoadipate from 2-oxoglutarate
Step 1 of 5: homocitrate synthase (EC 2.3.3.14). Genes: JVT61DRAFT_6565 (A0A8I3A7Y5)
  acetyl-CoA + 2-oxoglutarate + H2O = (2R)-homocitrate + CoA + H(+) [RHEA:12929]
Step 3 of 5: homoaconitate hydratase (EC 4.2.1.36). Genes: JVT61DRAFT_14935 (A0A8I2YCG2), JVT61DRAFT_6449 (A0A8I3A7U8)
  (2R,3S)-homoisocitrate = cis-homoaconitate + H2O [RHEA:15485]

Sub-pathway: L-lysine from L-alpha-aminoadipate (fungal route)
Step 1 of 3: L-2-aminoadipate reductase (EC 1.2.1.95); L-aminoadipate-semialdehyde dehydrogenase (EC 1.2.1.31). Genes: JVT61DRAFT_10177 (A0A8I2YZU7)
  (S)-2-amino-6-oxohexanoate + AMP + diphosphate + NADP(+) = L-2-aminoadipate + NADPH + ATP + H(+) [RHEA:46936]
  (S)-2-amino-6-oxohexanoate + NADP(+) + H2O = L-2-aminoadipate + NADPH + 2 H(+) [RHEA:12304]
  (S)-2-amino-6-oxohexanoate + NAD(+) + H2O = L-2-aminoadipate + NADH + 2 H(+) [RHEA:12308]
Step 3 of 3: saccharopine dehydrogenase (NAD(+), L-lysine-forming) (EC 1.5.1.7). Genes: JVT61DRAFT_7021 (A0A8I2YJB2), JVT61DRAFT_1724 (A0A8I2YRT8)
  L-saccharopine + NAD(+) + H2O = L-lysine + 2-oxoglutarate + NADH + H(+) [RHEA:12440]
